Pathway: Alanine, aspartate and glutamate metabolism - Rhinichthys klamathensis goyatoka (western speckled dace)
KEGG pathway rkg00250
Organism: Rhinichthys klamathensis goyatoka (western speckled dace) (Eukaryotes > Animals > Fishes > Cypriniformes)
Genes are placed on KEGG's reference pathway by orthology. The organism may not use every step.
Class: Metabolism > Amino acid metabolism

[GABA (gamma-Aminobutyrate) shunt (module M00027, complete in this genome)]
Step 1: L-Glutamate => 4-Aminobutanoate. L-Glutamate <=> 4-Aminobutanoate + CO2 (R00261, EC 4.1.1.15). Catalysed by glutamate decarboxylase: gad2 (130084433), gad3 (130089366), gad1b (130100582), gad1a (130102868).
Step 2: 4-Aminobutanoate <=> Succinate semialdehyde. 4-Aminobutanoate + 2-Oxoglutarate <=> Succinate semialdehyde + L-Glutamate (R01648, EC 2.6.1.19). Catalysed by 4-aminobutyrate aminotransferase / (S)-3-amino-2-methylpropionate transaminase: abat (130090684).
Step 3: Succinate semialdehyde => Succinate. Succinate semialdehyde + NAD+ + H2O <=> Succinate + NADH + H+ (R00713, EC 1.2.1.24). Catalysed by succinate-semialdehyde dehydrogenase: aldh5a1 (130104375).

[Further reactions]
L-Glutamate <=> Ammonia + 2-Oxoglutarate. L-Glutamate + NAD+ + H2O <=> 2-Oxoglutarate + Ammonia + NADH + H+ (R00243, EC 1.4.1.3). Catalysed by glutamate dehydrogenase (NAD(P)+): glud1b (130088704).
L-Glutamate <=> Ammonia + 2-Oxoglutarate. L-Glutamate + NADP+ + H2O <=> 2-Oxoglutarate + Ammonia + NADPH + H+ (R00248, EC 1.4.1.3). Catalysed by glutamate dehydrogenase (NAD(P)+): glud1b.
L-Glutamate => L-Glutamine. ATP + L-Glutamate + Ammonia <=> ADP + Orthophosphate + L-Glutamine (R00253, EC 6.3.1.2). Catalysed by glutamine synthetase: 130078693, 130078698, glulb (130081243), glula (130094470).
L-Glutamine => Ammonia + L-Glutamate. L-Glutamine + H2O <=> L-Glutamate + Ammonia (R00256, EC 3.5.1.2, 6.3.5.5). Catalysed by glutaminase: glsb (130072559), gls2b (130077278), 130085364, gls2a (130086197), glsa (130100397); carbamoyl-phosphate synthase / aspartate carbamoyltransferase / dihydroorotase: cad (130103174).
Ammonia => Carbamoyl phosphate. 2 ATP + Ammonia + CO2 + H2O <=> 2 ADP + Orthophosphate + Carbamoyl phosphate (R00149, EC 6.3.4.16). Catalysed by carbamoyl-phosphate synthase (ammonia): cps1 (130096638).
L-Glutamine => Carbamoyl phosphate. 2 ATP + L-Glutamine + HCO3- + H2O <=> 2 ADP + Orthophosphate + L-Glutamate + Carbamoyl phosphate (R00575, EC 6.3.5.5). Catalysed by carbamoyl-phosphate synthase / aspartate carbamoyltransferase / dihydroorotase: cad.
2-Oxoglutaramate => 2-Oxoglutarate. 2-Oxoglutaramate + H2O <=> 2-Oxoglutarate + Ammonia (R00269, EC 3.5.1.3). Catalysed by omega-amidase: nit2 (130087414).
L-Glutamine => D-Glucosamine 6-phosphate. L-Glutamine + D-Fructose 6-phosphate <=> L-Glutamate + D-Glucosamine 6-phosphate (R00768, EC 2.6.1.16). Catalysed by glutamine---fructose-6-phosphate transaminase (isomerizing): gfpt1 (130082078), gfpt2 (130095376).
L-Glutamine => 5-Phosphoribosylamine. 5-Phosphoribosylamine + Diphosphate + L-Glutamate <=> L-Glutamine + 5-Phospho-alpha-D-ribose 1-diphosphate + H2O (R01072, EC 2.4.2.14). Catalysed by amidophosphoribosyltransferase: ppat (130091799).
(S)-1-Pyrroline-5-carboxylate <=> L-Glutamate. (S)-1-Pyrroline-5-carboxylate + NAD+ + 2 H2O <=> L-Glutamate + NADH + H+ (R00707, EC 1.2.1.88). Catalysed by 1-pyrroline-5-carboxylate dehydrogenase: aldh4a1 (130088534).
(S)-1-Pyrroline-5-carboxylate <=> L-Glutamate. (S)-1-Pyrroline-5-carboxylate + NADP+ + 2 H2O <=> L-Glutamate + NADPH + H+ (R00708, EC 1.2.1.88). Catalysed by 1-pyrroline-5-carboxylate dehydrogenase: aldh4a1.
Citrate => beta-Citryl-L-glutamate. ATP + Citrate + L-Glutamate <=> ADP + Orthophosphate + beta-Citryl-L-glutamate (R10677, EC 6.3.1.17). Catalysed by beta-citrylglutamate/N-acetylaspartylglutamate synthase: rimkla (130094558).
L-Alanine <=> Pyruvate. L-Alanine + 2-Oxoglutarate <=> Pyruvate + L-Glutamate (R00258, EC 2.6.1.2). Catalysed by alanine transaminase: gpt2 (130083414), si:ch211-217a12.1 (130087373), gpt (130097543), 130099605, gptl (130100820).
L-Alanine => Pyruvate. L-Alanine + Glyoxylate <=> Pyruvate + Glycine (R00369, EC 2.6.1.44). Catalysed by alanine-glyoxylate transaminase / (R)-3-amino-2-methylpropionate-pyruvate transaminase: agxt2 (130090775); alanine-glyoxylate transaminase / serine-glyoxylate transaminase / serine-pyruvate transaminase: agxtb (130070959), agxta (130081279).
2-Oxosuccinamate => Oxaloacetate. 2-Oxosuccinamate + H2O <=> Oxaloacetate + Ammonia (R00348, EC 3.5.1.3). Catalysed by omega-amidase: nit2.
L-Aspartate <=> Oxaloacetate. L-Aspartate + 2-Oxoglutarate <=> Oxaloacetate + L-Glutamate (R00355, EC 2.6.1.1). Catalysed by aspartate aminotransferase, cytoplasmic: got1l1 (130081943), got1 (130106372); aspartate aminotransferase, mitochondrial: got2a (130088310), got2b (130091202).
L-Aspartate => Oxaloacetate. L-Aspartate + H2O + Oxygen <=> Oxaloacetate + Ammonia + Hydrogen peroxide (R00357, EC 1.4.3.2). Catalysed by L-amino-acid oxidase: il4i1 (130096810).
D-Aspartate => Oxaloacetate. D-Aspartate + H2O + Oxygen <=> Oxaloacetate + Ammonia + Hydrogen peroxide (R00359, EC 1.4.3.1). Catalysed by D-aspartate oxidase: ddo (130088972).
L-Asparagine => L-Aspartate. L-Asparagine + H2O <=> L-Aspartate + Ammonia (R00485, EC 3.5.1.1). Catalysed by L-asparaginase / beta-aspartyl-peptidase: asrgl1 (130072071), si:dkey-103j14.5 (130089699).
L-Aspartate => N-Acetyl-L-aspartate. Acetyl-CoA + L-Aspartate <=> CoA + N-Acetyl-L-aspartate (R00487, EC 2.3.1.17). Catalysed by aspartate N-acetyltransferase: aspnat (130102643).
N-Acetyl-L-aspartate => L-Aspartate. N-Acetyl-L-aspartate + H2O <=> Acetate + L-Aspartate (R00488, EC 3.5.1.15). Catalysed by aspartoacylase: aspa (130071359).
L-Aspartate <=> L-Asparagine. ATP + L-Aspartate + L-Glutamine + H2O <=> AMP + Diphosphate + L-Asparagine + L-Glutamate (R00578, EC 6.3.5.4). Catalysed by asparagine synthase (glutamine-hydrolysing): 130084053, 130084054, 130087776, asns (130087780).
L-Aspartate => N6-(1,2-Dicarboxyethyl)-AMP. GTP + IMP + L-Aspartate <=> GDP + Orthophosphate + N6-(1,2-Dicarboxyethyl)-AMP (R01135, EC 6.3.4.4). Catalysed by adenylosuccinate synthase: adss1 (130085688), adss2 (130102886).
N6-(1,2-Dicarboxyethyl)-AMP => Fumarate. N6-(1,2-Dicarboxyethyl)-AMP <=> Fumarate + AMP (R01083, EC 4.3.2.2). Catalysed by adenylosuccinate lyase: adsl (130070284).
L-Aspartate => N-Carbamoyl-L-aspartate. Carbamoyl phosphate + L-Aspartate <=> Orthophosphate + N-Carbamoyl-L-aspartate (R01397, EC 2.1.3.2). Catalysed by carbamoyl-phosphate synthase / aspartate carbamoyltransferase / dihydroorotase: cad.
L-Aspartate => N-(L-Arginino)succinate. ATP + L-Citrulline + L-Aspartate <=> AMP + Diphosphate + N-(L-Arginino)succinate (R01954, EC 6.3.4.5). Catalysed by argininosuccinate synthase: ass1 (130088381).
N-(L-Arginino)succinate => Fumarate. N-(L-Arginino)succinate <=> Fumarate + L-Arginine (R01086, EC 4.3.2.1). Catalysed by argininosuccinate lyase: asl (130095361).
N-Acetyl-L-aspartate => N-Acetylaspartylglutamate. ATP + N-Acetyl-L-aspartate + L-Glutamate <=> ADP + Orthophosphate + N-Acetylaspartylglutamate (R10678, EC 6.3.2.41). Catalysed by beta-citrylglutamate/N-acetylaspartylglutamate synthase: rimkla.

[Compounds on the reference map, across all species]
Ammonia; Pyruvate; L-Glutamate; 2-Oxoglutarate; Oxaloacetate; L-Alanine; Succinate; L-Aspartate; L-Glutamine; Fumarate; L-Asparagine; Citrate; Carbamoyl phosphate; Succinate semialdehyde; 4-Aminobutanoate; D-Glucosamine 6-phosphate; D-Aspartate; N-Carbamoyl-L-aspartate; 2-Oxoglutaramate; N-Acetyl-L-aspartate; 2-Oxosuccinamate; 5-Phosphoribosylamine; N-(L-Arginino)succinate; N6-(1,2-Dicarboxyethyl)-AMP; (S)-1-Pyrroline-5-carboxylate; N-Acetylaspartylglutamate; beta-Citryl-L-glutamate; N-Acetylaspartylglutamylglutamate

[Modules complete in this genome]
GABA (gamma-Aminobutyrate) shunt (M00027)

[Related pathways]
Glycolysis / Gluconeogenesis; Citrate cycle (TCA cycle); Arginine biosynthesis; Purine metabolism; Pyrimidine metabolism; Glycine, serine and threonine metabolism; Arginine and proline metabolism; Histidine metabolism; beta-Alanine metabolism; D-Amino acid metabolism; Glutathione metabolism; Amino sugar and nucleotide sugar metabolism; Pyruvate metabolism; Glyoxylate and dicarboxylate metabolism; Butanoate metabolism; C5-Branched dibasic acid metabolism; Nicotinate and nicotinamide metabolism; Pantothenate and CoA biosynthesis; Porphyrin metabolism; Nitrogen metabolism
